Organism: Thalassospiraceae bacterium LMO-JJ14, genome GCA_021555105.2 (Alphaproteobacteria); 3 of 7 orthologous groups of one pathway present.

- Dut, dUTP pyrophosphatase (dUTPase) (COG0756; EC 3.6.1.23): L2D14_00870 (WNJ99992.1, 151 aa)
  dUTP + H2O = dUMP + diphosphate + H(+)
- ThyA, Thymidylate synthase (COG0207; EC 2.1.1.45): L2D14_16235 (WNJ99406.1, 264 aa)
  dUMP + (6R)-5,10-methylene-5,6,7,8-tetrahydrofolate = 7,8-dihydrofolate + dTMP
- Tmk, Thymidylate kinase (COG0125; EC 2.7.4.9): L2D14_12195 (WNJ98628.1, 216 aa)
  dTMP + ATP = dTDP + ADP
Not found in this genome: NrdD (COG1328), Dcd (COG0717), Dut2 (COG4508), ThyX (COG1351)

Pathway or system: Thymidylate biosynthesis.
